# Chromatin organisation > post-translational histone modification > histone deacetylation > HD1 histone deacetylase family > class-II histone deacetylase

Organism: Petunia axillaris
Source: MapMan bin assignment (PLAZA 5.0)

Genes assigned to this bin (4):
Peaxi162Scf00201g00236, Peaxi162Scf00098g00013, Peaxi162Scf00015g00729, Peaxi162Scf00119g00930

Identifier: 12.3.2.1.2
Parent bin: Chromatin organisation > post-translational histone modification > histone deacetylation > HD1 histone deacetylase family
